Organism: Triticum turgidum
Source: MapMan bin assignment (PLAZA 5.0)

Arginine methyltransferase (2):
TRITD6Bv1G045960, TRITD6Av1G032760

MapMan bin: RNA processing > pre-mRNA splicing > spliceosome-associated non-snRNP MOS4-associated complex (MAC) > recruitment to spliceosome
Identifier: 16.2.5.3
Parent bin: RNA processing > pre-mRNA splicing > spliceosome-associated non-snRNP MOS4-associated complex (MAC)
Child terms with annotated genes: RNA processing > pre-mRNA splicing > spliceosome-associated non-snRNP MOS4-associated complex (MAC) > recruitment to spliceosome > arginine methyltransferase (PRMT5/CAU1) (2)
